MapMan bin: Nutrient uptake > nitrogen assimilation > ammonium assimilation > glutamate synthase activities
Species: Digitaria exilis
Database: MapMan bin assignment (PLAZA 5.0)
Identifier: 25.1.4.2
Parent bin: Nutrient uptake > nitrogen assimilation > ammonium assimilation
Child terms with annotated genes: Nutrient uptake > nitrogen assimilation > ammonium assimilation > glutamate synthase activities > Fd-dependent glutamate synthase (Fd-GOGAT) (2); Nutrient uptake > nitrogen assimilation > ammonium assimilation > glutamate synthase activities > NADH-dependent glutamate synthase (NADH-GOGAT) (3)

Nutrient uptake > nitrogen assimilation > ammonium assimilation > glutamate synthase activities > Fd-dependent glutamate synthase (Fd-GOGAT) (2):
- Dexi2A01G0035690
- Dexi2B01G0034420

Nutrient uptake > nitrogen assimilation > ammonium assimilation > glutamate synthase activities > NADH-dependent glutamate synthase (NADH-GOGAT) (3):
Dexi3A01G0016910, Dexi3B01G0017320, Dexi5B01G0023770
